Organism: Microbotryum lychnidis-dioicae p1A1 Lamole. Proteins placed by automatic annotation (unreviewed entries).

Sub-pathway: CO(2) and NH(3) from urea (urease route)
Step 1 of 1: urease (EC 3.5.1.5). Genes: MVLG_02463 (U5H587)
  urea + 2 H2O + H(+) = hydrogencarbonate + 2 NH4(+) [RHEA:20557]

Pathway: urea degradation (nitrogen metabolism) in Microbotryum lychnidis-dioicae p1A1 Lamole.
